A KEGG organism pathway
Organism: Bacteroides fragilis YCH46 (Prokaryotes > Bacteria > Bacteroidota > Bacteroides)
Genes are placed on KEGG's reference pathway by orthology. The organism may not use every step.

Genes:
BF3127: transcription-repair coupling factor [K03723; EC 5.6.2.4]
BF2612: excinuclease ABC subunit A [K03701]
BF3320: excinuclease ABC subunit A [K03701]
BF2620: excinuclease ABC subunit B [K03702]
BF0098: excinuclease ABC subunit C [K03703]
BF2526: ATP-dependent DNA helicase [K03657; EC 5.6.2.4]
DNA polymerase I (BF0091): DNA polymerase I [K02335; EC 2.7.7.7]
BF2403: DNA ligase [K01972; EC 6.5.1.2]

Name of this pathway: Nucleotide excision repair - Bacteroides fragilis YCH46
KEGG pathway bfr03420
Class: Genetic Information Processing > Replication and repair
